Pathway: Glyoxylate and dicarboxylate metabolism - Proteus mirabilis BB2000
KEGG pathway pmib00630
Organism: Proteus mirabilis BB2000 (Prokaryotes > Bacteria > Enterobacteria > Proteus)
The steps and any description are KEGG's general ones. This genome's genes are matched to them by orthology.
Class: Metabolism > Carbohydrate metabolism

Glyoxylate cycle (module M00012, complete in this genome)
(1) Acetyl-CoA + Oxaloacetate <=> Citrate. Citrate + CoA <=> Acetyl-CoA + H2O + Oxaloacetate (R00351, EC 2.3.3.1). Catalysed by citrate synthase: gltA (BB2000_0631).
(2) Citrate <=> cis-Aconitate. Citrate <=> cis-Aconitate + H2O (R01325, EC 4.2.1.3). Catalysed by aconitate hydratase: acnA (BB2000_1340); aconitate hydratase 2 / 2-methylisocitrate dehydratase: acnB (BB2000_2112).
(3) cis-Aconitate <=> Isocitrate. Isocitrate <=> cis-Aconitate + H2O (R01900, EC 4.2.1.3). Catalysed by aconitate hydratase: acnA; aconitate hydratase 2 / 2-methylisocitrate dehydratase: acnB.
(4) Isocitrate => Glyoxylate. Isocitrate <=> Succinate + Glyoxylate (R00479, EC 4.1.3.1). Catalysed by isocitrate/methylisocitrate lyase: aceA (BB2000_2768).
(5) Acetyl-CoA + Glyoxylate <=> (S)-Malate. (S)-Malate + CoA <=> Acetyl-CoA + H2O + Glyoxylate (R00472, EC 2.3.3.9). Catalysed by malate synthase: aceB (BB2000_2769).
(6) (S)-Malate <=> Oxaloacetate. (S)-Malate + NAD+ <=> Oxaloacetate + NADH + H+ (R00342, EC 1.1.1.37). Catalysed by malate dehydrogenase: mdh (BB2000_3440).

Further reactions
Propanoyl-CoA => (S)-Methylmalonyl-CoA. ATP + Propanoyl-CoA + HCO3- <=> ADP + Orthophosphate + (S)-Methylmalonyl-CoA (R01859, EC 6.4.1.3). Catalysed by acetyl-CoA/propionyl-CoA/long-chain acyl-CoA carboxylase, biotin carboxylase, biotin carboxyl carrier protein: BB2000_0005.
2-Phosphoglycolate => Glycolate. 2-Phosphoglycolate + H2O <=> Glycolate + Orthophosphate (R01334, EC 3.1.3.18). Catalysed by phosphoglycolate phosphatase: gph (BB2000_3047).
Hydrogen peroxide => Oxygen. 2 Hydrogen peroxide <=> Oxygen + 2 H2O (R00009, EC 1.11.1.6). Catalysed by catalase: katA (BB2000_1847).
Glycine => L-Serine. 5,10-Methylenetetrahydrofolate + Glycine + H2O <=> Tetrahydrofolate + L-Serine (R00945, EC 2.1.2.1). Catalysed by glycine hydroxymethyltransferase: glyA (BB2000_1983).
Hydroxypyruvate => D-Glycerate. D-Glycerate + NAD+ <=> Hydroxypyruvate + NADH + H+ (R01388, EC 1.1.1.81). Catalysed by glyoxylate/hydroxypyruvate/2-ketogluconate reductase: tkrA (BB2000_2063); glyoxylate/hydroxypyruvate reductase: BB2000_1132.
Hydroxypyruvate => D-Glycerate. D-Glycerate + NADP+ <=> Hydroxypyruvate + NADPH + H+ (R01392, EC 1.1.1.79, 1.1.1.81). Catalysed by glyoxylate/hydroxypyruvate/2-ketogluconate reductase: tkrA; glyoxylate/hydroxypyruvate reductase: BB2000_1132.
Glycine => Ammonia. Glycine + Tetrahydrofolate + NAD+ <=> 5,10-Methylenetetrahydrofolate + Ammonia + CO2 + NADH + H+ (R01221, EC 1.4.1.27). Catalysed by glycine cleavage system P protein (glycine dehydrogenase): gcvP (BB2000_2091); dihydrolipoyl dehydrogenase: lpdA (BB2000_2118); glycine cleavage system T protein (aminomethyltransferase): gcvT (BB2000_2093); glycine cleavage system H protein: gcvH (BB2000_2092).
Formate <=> CO2. Formate + NAD+ <=> H+ + CO2 + NADH (R00519, EC 1.17.1.9). Catalysed by formate dehydrogenase major subunit: fdoG (BB2000_3124), fdoG (BB2000_3125); formate dehydrogenase iron-sulfur subunit: fdoH (BB2000_3123); formate dehydrogenase subunit gamma: fdoI (BB2000_3122).
Glycolate <=> Glyoxylate. Glycolate + NADP+ <=> Glyoxylate + NADPH + H+ (R00465, EC 1.1.1.79). Catalysed by glyoxylate/hydroxypyruvate/2-ketogluconate reductase: tkrA; glyoxylate/hydroxypyruvate reductase: BB2000_1132.
L-Glutamate => L-Glutamine. ATP + L-Glutamate + Ammonia <=> ADP + Orthophosphate + L-Glutamine (R00253, EC 6.3.1.2). Catalysed by glutamine synthetase: glnA (BB2000_2892).
D-Glycerate => 2-Phospho-D-glycerate. D-Glycerate + ATP <=> 2-Phospho-D-glycerate + ADP (R08572, EC 2.7.1.165). Catalysed by glycerate 2-kinase: garK (BB2000_0053).
Acetate => Acetyl-CoA. ATP + Acetate + CoA <=> AMP + Diphosphate + Acetyl-CoA (R00235, EC 6.2.1.1). Catalysed by acetyl-CoA synthetase: acs (BB2000_3051).
4-Hydroxy-2-oxoglutarate <=> Pyruvate + Glyoxylate (R00470, EC 4.1.3.42). Catalysed by 2-dehydro-3-deoxyphosphogluconate aldolase / (4S)-4-hydroxy-2-oxoglutarate aldolase: eda (BB2000_2220), eda (BB2000_2766).
N-Formylderivatives => Formate. 10-Formyltetrahydrofolate + H2O <=> Formate + Tetrahydrofolate (R00944, EC 3.5.1.10). Catalysed by formyltetrahydrofolate deformylase: purU (BB2000_1525).

Compounds on the reference map, across all species
Oxygen; CO2; Ammonia; Pyruvate; Acetyl-CoA; L-Glutamate; 2-Oxoglutarate; Hydrogen peroxide; Acetate; Oxaloacetate; Glycine; Succinate; Glyoxylate; Formate; L-Glutamine; L-Serine; Succinyl-CoA; Propanoyl-CoA; Glycerone phosphate; Butanoyl-CoA; (S)-Malate; Citrate; Glycolate; Hydroxypyruvate; 3-Phospho-D-glycerate; Oxalate; D-Glycerate; Glycolaldehyde; Isocitrate; Oxalyl-CoA; Acetoacetyl-CoA; cis-Aconitate; meso-Tartaric acid; 2-Phospho-D-glycerate; (S)-Methylmalonyl-CoA; Formyl-CoA; Crotonoyl-CoA; Pentanoyl-CoA; (R,R)-Tartaric acid; Dihydroxyfumarate; 2-Phosphoglycolate; 4-Hydroxy-2-oxoglutarate; 2-Hydroxy-3-oxopropanoate; D-Ribulose 1,5-bisphosphate; (R)-Methylmalonyl-CoA; Ethylene glycol; Mesaconate; 3-Ethylmalate; 3-Oxalomalate; 3-Propylmalate; Formyl phosphate; 2-Hydroxy-3-oxoadipate; 2-Hydroxy-3-oxosuccinate; trans-2,3-Epoxysuccinate; (R)-3-Hydroxybutanoyl-CoA; L-threo-3-Methylaspartate; L-Malyl-CoA; L-erythro-3-Methylmalyl-CoA; 2-Methylfumaryl-CoA; N-Formylderivatives; (2S)-Ethylmalonyl-CoA; (2S)-Methylsuccinyl-CoA; (2R)-Ethylmalonyl-CoA; D-Ribulose 1-phosphate

Modules complete in this genome
Glyoxylate cycle (M00012)
Glycine cleavage system (M00621)

Related pathways
Glycolysis / Gluconeogenesis; Citrate cycle (TCA cycle); Pentose phosphate pathway; Ascorbate and aldarate metabolism; Fatty acid degradation; Purine metabolism; Alanine, aspartate and glutamate metabolism; Glycine, serine and threonine metabolism; Pyruvate metabolism; Carbon fixation by Calvin cycle; Vitamin B6 metabolism; Nitrogen metabolism
